Organism: Psittacicella gerlachiana. Proteins placed by automatic annotation (unreviewed entries).

Member: 4-hydroxybenzoate polyprenyltransferase (EC 2.5.1.39). Genes: ubiA (CKF59_02920, A0A3A1YFF0)
  all-trans-octaprenyl diphosphate + 4-hydroxybenzoate = 4-hydroxy-3-(all-trans-octaprenyl)benzoate + diphosphate [RHEA:27782]
Member: 2-methoxy-6-polyprenyl-1,4-benzoquinol methylase (EC 2.1.1.201); demethylmenaquinone methyltransferase (EC 2.1.1.163). Genes: ubiE (CKF59_04605, A0A3A1YCG0)
  a 2-methoxy-6-(all-trans-polyprenyl)benzene-1,4-diol + S-adenosyl-L-methionine = a 5-methoxy-2-methyl-3-(all-trans-polyprenyl)benzene-1,4-diol + S-adenosyl-L-homocysteine + H(+) [RHEA:28286]
  a 2-demethylmenaquinol + S-adenosyl-L-methionine = a menaquinol + S-adenosyl-L-homocysteine + H(+) [RHEA:42640]
Member: 3-demethylubiquinol 3-O-methyltransferase (EC 2.1.1.64); 2-polyprenyl-6-hydroxyphenol methylase (EC 2.1.1.222). Genes: ubiG (CKF59_06100, A0A3A1Y9F2)
  a 3-demethylubiquinol + S-adenosyl-L-methionine = a ubiquinol + S-adenosyl-L-homocysteine + H(+) [RHEA:44380]
  a 3-(all-trans-polyprenyl)benzene-1,2-diol + S-adenosyl-L-methionine = a 2-methoxy-6-(all-trans-polyprenyl)phenol + S-adenosyl-L-homocysteine + H(+) [RHEA:31411]
Other members. Genes: CKF59_05355 (A0A3A1YBL2), CKF59_03075 (A0A3A1YJ18)

Pathway: ubiquinone biosynthesis (cofactor biosynthesis) in Psittacicella gerlachiana.
